Organism: Homo sapiens

Components:
1. HIRA (Protein HIRA, UniProt P54198)
2. PAN2 (PAN2-PAN3 deadenylation complex catalytic subunit PAN2, UniProt Q504Q3)
3. PAN3 (PAN2-PAN3 deadenylation complex subunit PAN3, UniProt Q58A45)
4. SPATA1 (Spermatogenesis-associated protein 1, UniProt Q5VX52)
5. UBN2 (Ubinuclein-2, UniProt Q6ZU65)
6. TLK2 (Serine/threonine-protein kinase tousled-like 2, UniProt Q86UE8)
7. CDAN1 (Codanin-1, UniProt Q8IWY9)
8. IPO4 (Importin-4, UniProt Q8TEX9)
9. UBN1 (Ubinuclein-1, UniProt Q9NPG3)
10. ASF1B (Histone chaperone ASF1B, UniProt Q9NVP2)
11. TLK1 (Serine/threonine-protein kinase tousled-like 1, UniProt Q9UKI8)
12. ASF1A (Histone chaperone ASF1A, UniProt Q9Y294)
13. CDIN1 (CDAN1-interacting nuclease 1, UniProt Q9Y2V0)
14. CABIN1 (Calcineurin-binding protein cabin-1, UniProt Q9Y6J0)

hu.MAP: huMAP3_09289.1
Evidence: machine learning method evidence used in automatic assertion (ECO:0008004)

Complex: Predicted complex ASF1A-ASF1B-CABIN1-CDAN1 and others
Complex Portal accession: CPX-20504